Organism: Parapedobacter koreensis. Proteins placed by automatic annotation (unreviewed entries).

Sub-pathway: 4-methyl-5-(2-phosphoethyl)-thiazole from 5-(2-hydroxyethyl)-4-methylthiazole
Step 1 of 1: hydroxyethylthiazole kinase (EC 2.7.1.50). Genes: thiM (SAMN05421740_103253, A0A1H7LSD2)
  5-(2-hydroxyethyl)-4-methylthiazole + ATP = 4-methyl-5-(2-phosphooxyethyl)-thiazole + ADP + H(+) [RHEA:24212]

Sub-pathway: thiamine phosphate from 4-amino-2-methyl-5-diphosphomethylpyrimidine and 4-methyl-5-(2-phosphoethyl)-thiazole
Step 1 of 1: thiamine phosphate synthase (EC 2.5.1.3). Genes: thiE (SAMN05421740_103254, A0A1H7LU50), thiE (SAMN05421740_109116, A0A1H7SR53)
  2-[(2R,5Z)-2-carboxy-4-methylthiazol-5(2H)-ylidene]ethyl phosphate + 4-amino-2-methyl-5-(diphosphooxymethyl)pyrimidine + 2 H(+) = thiamine phosphate + CO2 + diphosphate [RHEA:47844]
  2-(2-carboxy-4-methylthiazol-5-yl)ethyl phosphate + 4-amino-2-methyl-5-(diphosphooxymethyl)pyrimidine + 2 H(+) = thiamine phosphate + CO2 + diphosphate [RHEA:47848]
  4-methyl-5-(2-phosphooxyethyl)-thiazole + 4-amino-2-methyl-5-(diphosphooxymethyl)pyrimidine + H(+) = thiamine phosphate + diphosphate [RHEA:22328]

Sub-pathway: thiamine diphosphate from thiamine phosphate
Step 1 of 1: thiamine-phosphate kinase (EC 2.7.4.16). Genes: thiL (SAMN05421740_105174, A0A1H7Q6F2)
  thiamine phosphate + ATP = thiamine diphosphate + ADP [RHEA:15913]

Not placed at a step:
Member: phosphomethylpyrimidine synthase (EC 4.1.99.17). Genes: thiC (SAMN05421740_109118, A0A1H7SQ22)
  5-amino-1-(5-phospho-beta-D-ribosyl)imidazole + S-adenosyl-L-methionine = 4-amino-2-methyl-5-(phosphooxymethyl)pyrimidine + CO + 5'-deoxyadenosine + formate + L-methionine + 3 H(+) [RHEA:24840]
Member: thiazole synthase (EC 2.8.1.10). Genes: thiG (SAMN05421740_109115, A0A1H7SR39)
  [ThiS sulfur-carrier protein]-C-terminal-Gly-aminoethanethioate + 2-iminoacetate + 1-deoxy-D-xylulose 5-phosphate = [ThiS sulfur-carrier protein]-C-terminal Gly-Gly + 2-[(2R,5Z)-2-carboxy-4-methylthiazol-5(2H)-ylidene]ethyl phosphate + 2 H2O + H(+) [RHEA:26297]
Member: aminopyrimidine aminohydrolase (EC 3.5.99.2). Genes: SAMN05421740_103256 (A0A1H7LT99)
  4-amino-5-aminomethyl-2-methylpyrimidine + H2O = 4-amino-5-hydroxymethyl-2-methylpyrimidine + NH4(+) [RHEA:31799]
  thiamine + H2O = 5-(2-hydroxyethyl)-4-methylthiazole + 4-amino-5-hydroxymethyl-2-methylpyrimidine + H(+) [RHEA:17509]

Pathway: thiamine diphosphate biosynthesis (cofactor biosynthesis) in Parapedobacter koreensis.
